# Porphyrin metabolism - Moellerella wisconsensis
KEGG pathway mwi00860
Organism: Moellerella wisconsensis (Prokaryotes > Bacteria > Enterobacteria > Moellerella)
Genes are placed on KEGG's reference pathway by orthology. The organism may not use every step.
Class: Metabolism > Metabolism of cofactors and vitamins

Heme biosynthesis, plants and bacteria, glutamate => heme (module M00121, complete in this genome)
1. L-Glutamate => L-Glutamyl-tRNA(Glu). tRNA(Glu) + L-Glutamate + ATP <=> L-Glutamyl-tRNA(Glu) + Diphosphate + AMP (R05578, EC 6.1.1.17). Catalysed by glutamyl-tRNA synthetase: gltX (MNY66_10190).
2. L-Glutamyl-tRNA(Glu) => (S)-4-Amino-5-oxopentanoate. L-Glutamyl-tRNA(Glu) + NADPH + H+ <=> (S)-4-Amino-5-oxopentanoate + tRNA(Glu) + NADP+ (R04109, EC 1.2.1.70). Catalysed by glutamyl-tRNA reductase: hemA (MNY66_07475).
3. (S)-4-Amino-5-oxopentanoate => 5-Aminolevulinate. 5-Aminolevulinate <=> (S)-4-Amino-5-oxopentanoate (R02272, EC 5.4.3.8). Catalysed by glutamate-1-semialdehyde 2,1-aminomutase: hemL (MNY66_12450).
4. 5-Aminolevulinate => Porphobilinogen. 2 5-Aminolevulinate <=> Porphobilinogen + 2 H2O (R00036, EC 4.2.1.24). Catalysed by porphobilinogen synthase: hemB (MNY66_08340).
5. Porphobilinogen => Hydroxymethylbilane. 4 Porphobilinogen + H2O <=> Hydroxymethylbilane + 4 Ammonia (R00084, EC 2.5.1.61). Catalysed by hydroxymethylbilane synthase: hemC (MNY66_14730).
6. Hydroxymethylbilane => Uroporphyrinogen III. Hydroxymethylbilane <=> Uroporphyrinogen III + H2O (R03165, EC 4.2.1.75). Catalysed by uroporphyrinogen-III synthase: hemD (MNY66_14735).
7. Uroporphyrinogen III => Coproporphyrinogen III. Uroporphyrinogen III <=> Coproporphyrinogen III + 4 CO2 (R03197, EC 4.1.1.37). Catalysed by uroporphyrinogen decarboxylase: hemE (MNY66_01350).
8. Coproporphyrinogen III => Protoporphyrinogen IX. Coproporphyrinogen III + Oxygen <=> Protoporphyrinogen IX + 2 CO2 + 2 H2O (R03220, EC 1.3.3.3). Catalysed by coproporphyrinogen III oxidase: hemF (MNY66_10315). Alternatively: Coproporphyrinogen III + 2 S-Adenosyl-L-methionine <=> Protoporphyrinogen IX + 2 CO2 + 2 L-Methionine + 2 5'-Deoxyadenosine (R06895, EC 1.3.98.3). Catalysed by oxygen-independent coproporphyrinogen III oxidase: hemN (MNY66_00840).
9. Protoporphyrinogen IX => Protoporphyrin. Protoporphyrinogen IX + 3 Quinone <=> Protoporphyrin + 3 Hydroquinone (R09489, EC 1.3.5.3). Catalysed by menaquinone-dependent protoporphyrinogen oxidase: hemG (MNY66_13555).
10. Protoporphyrin => Heme. Protoporphyrin + Fe2+ <=> Heme + 2 H+ (R00310, EC 4.98.1.1). Catalysed by protoporphyrin/coproporphyrin ferrochelatase: hemH (MNY66_12330).

Siroheme biosynthesis, glutamyl-tRNA => siroheme (module M00846, complete in this genome)
1. L-Glutamyl-tRNA(Glu) => (S)-4-Amino-5-oxopentanoate. Reaction R04109 (hemA), as in step 2 of module M00121.
2. (S)-4-Amino-5-oxopentanoate => 5-Aminolevulinate. Reaction R02272 (hemL), as in step 3 of module M00121.
3. 5-Aminolevulinate => Porphobilinogen. Reaction R00036 (hemB), as in step 4 of module M00121.
4. Porphobilinogen => Hydroxymethylbilane. Reaction R00084 (hemC), as in step 5 of module M00121.
5. Hydroxymethylbilane => Uroporphyrinogen III. Reaction R03165 (hemD), as in step 6 of module M00121.
6. Uroporphyrinogen III => Precorrin 2. 2 S-Adenosyl-L-methionine + Uroporphyrinogen III <=> 2 S-Adenosyl-L-homocysteine + Precorrin 2 (R03194, EC 2.1.1.107). Catalysed by uroporphyrin-III C-methyltransferase / precorrin-2 dehydrogenase / sirohydrochlorin ferrochelatase: cysG (MNY66_11645), cysG (MNY66_02980); uroporphyrin-III C-methyltransferase: hemX (MNY66_14740).
7. Precorrin 2 => Sirohydrochlorin. Precorrin 2 + NAD+ <=> Sirohydrochlorin + NADH + H+ (R03947, EC 1.3.1.76). Catalysed by uroporphyrin-III C-methyltransferase / precorrin-2 dehydrogenase / sirohydrochlorin ferrochelatase: cysG.
8. Sirohydrochlorin => Siroheme. Siroheme + 2 H+ <=> Fe2+ + Sirohydrochlorin (R02864, EC 4.99.1.4). Catalysed by uroporphyrin-III C-methyltransferase / precorrin-2 dehydrogenase / sirohydrochlorin ferrochelatase: cysG.

Further reactions
Hydrogenobyrinate a,c diamide => Cob(II)yrinate a,c diamide. Hydrogenobyrinate a,c diamide + Cobalt ion + ATP + H2O <=> Cob(II)yrinate a,c diamide + Orthophosphate + ADP + H+ (R05227, EC 6.6.1.2). Catalysed by cobaltochelatase CobS: MNY66_16145.
Cob(II)yrinate a,c diamide => Adenosyl cobyrinate a,c diamide. 2 ATP + 2 Cob(II)yrinate a,c diamide + [Reduced NADPH---hemoprotein reductase] <=> 2 Triphosphate + 2 Adenosyl cobyrinate a,c diamide + [Oxidized NADPH---hemoprotein reductase] (R12184, EC 2.5.1.17). Catalysed by cob(I)alamin adenosyltransferase: cobO (MNY66_08380).
Coproporphyrin III => Fe-coproporphyrin III. Fe-coproporphyrin III + 2 H+ <=> Coproporphyrin III + Fe2+ (R11329, EC 4.99.1.9). Catalysed by protoporphyrin/coproporphyrin ferrochelatase: hemH.
Cob(I)yrinate a,c diamide => Adenosyl cobyrinate a,c diamide. Cob(I)yrinate a,c diamide + ATP <=> Adenosyl cobyrinate a,c diamide + Triphosphate (R05220, EC 2.5.1.17). Catalysed by cob(I)alamin adenosyltransferase: cobO.
Uroporphyrinogen I => Coproporphyrinogen I. Uroporphyrinogen I <=> Coproporphyrinogen I + 4 CO2 (R04972, EC 4.1.1.37). Catalysed by uroporphyrinogen decarboxylase: hemE.
Heme => Heme O. Heme + H2O + trans,trans-Farnesyl diphosphate <=> Heme O + Diphosphate (R07411, EC 2.5.1.141). Catalysed by heme o synthase: cyoE (MNY66_12970).
Cob(I)alamin => Cobamide coenzyme. ATP + Cob(I)alamin <=> Triphosphate + Cobamide coenzyme (R01492, EC 2.5.1.17). Catalysed by cob(I)alamin adenosyltransferase: cobO.
Cobinamide => Adenosyl cobinamide. ATP + Cobinamide <=> Triphosphate + Adenosyl cobinamide (R07268, EC 2.5.1.17). Catalysed by cob(I)alamin adenosyltransferase: cobO.

Modules complete in this genome
Heme biosynthesis, plants and bacteria, glutamate => heme (M00121)
Siroheme biosynthesis, glutamyl-tRNA => siroheme (M00846)
